Organism: Salinimicrobium tongyeongense HN-2-9-2, genome GCF_026109735.1 (Bacteroidota); 12 of 21 orthologous groups of one pathway present.

- SUI1, Translation initiation factor 1 (eIF-1/SUI1) (COG0023): JRG66_RS14810 (WP_265163537.1, 118 aa)
- TufA, Translation elongation factor EF-Tu, a GTPase (COG0050): JRG66_RS03825 (WP_265164415.1, 395 aa)
- Pth, Peptidyl-tRNA hydrolase (COG0193; EC 3.1.1.29): JRG66_RS06515 (WP_265165060.1, 207 aa)
- PrfA, Protein chain release factor RF1 (COG0216): JRG66_RS11600 (WP_265162925.1, 358 aa)
- Efp, Translation elongation factor P (EF-P)/translation initiation factor 5A (eIF-5A) (COG0231): JRG66_RS13860 (WP_265163356.1, 188 aa)
- Tsf, Translation elongation factor EF-Ts (COG0264): JRG66_RS08750 (WP_265162385.1, 274 aa)
- InfC, Translation initiation factor IF-3 (COG0290): JRG66_RS03560 (WP_265165400.1, 173 aa)
- FusA, Translation elongation factor EF-G, a GTPase (COG0480): JRG66_RS10085 (WP_265162644.1, 703 aa)
- InfB, Translation initiation factor IF-2, a GTPase (COG0532): JRG66_RS05530 (WP_265164807.1, 928 aa)
- PrfB, Protein chain release factor PrfB (COG1186): JRG66_RS05935 (WP_265164907.1, 134 aa), JRG66_RS12100 (WP_265163025.1, 365 aa)
- eRF1, Peptide chain release factor 1 (eRF1) (COG1503): JRG66_RS14340 (WP_265163446.1, 390 aa)
- PrfC, Peptide chain release factor RF-3 (COG4108): JRG66_RS03755 (WP_265164403.1, 528 aa)
Not found in this genome: InfA (COG0361), SUI2 (COG1093), GCD2 (COG1184), GCD7 (COG1601), TIF6 (COG1976), EFB1 (COG2092), SelB (COG3276), TEF1 (COG5256), GCD11 (COG5257)

Pathway or system: Translation factors.
